Pathway: C5-Branched dibasic acid metabolism - Hartmannibacter diazotrophicus
KEGG pathway hdi00660
Organism: Hartmannibacter diazotrophicus (Prokaryotes > Bacteria > Alphaproteobacteria > Hartmannibacter)
Projected from a reference pathway through KEGG orthologs, so not all of it need apply to this organism.
Class: Metabolism > Carbohydrate metabolism

Isoleucine biosynthesis, pyruvate => 2-oxobutanoate (module M00535, partly present)
1. Pyruvate => (R)-2-Methylmalate. Reaction R07399. No gene is listed for this step.
2. (R)-2-Methylmalate <=> 2-Methylmaleate. (R)-2-Methylmalate <=> 2-Methylmaleate + H2O (R03896, EC 4.2.1.35). Catalysed by 3-isopropylmalate/(R)-2-methylmalate dehydratase large subunit: leuC (HDIA_4012); 3-isopropylmalate/(R)-2-methylmalate dehydratase small subunit: leuD (HDIA_3773).
3. 2-Methylmaleate <=> D-erythro-3-Methylmalate. 2-Methylmaleate + H2O <=> D-erythro-3-Methylmalate (R03898, EC 4.2.1.35). Catalysed by 3-isopropylmalate/(R)-2-methylmalate dehydratase large subunit: leuC; 3-isopropylmalate/(R)-2-methylmalate dehydratase small subunit: leuD.
4. D-erythro-3-Methylmalate <=> 2-Oxobutanoate. 2-Oxobutanoate + CO2 + NADH + H+ <=> D-erythro-3-Methylmalate + NAD+ (R00994, EC 1.1.1.85). Catalysed by 3-isopropylmalate dehydrogenase: leuB (HDIA_3969).

Further reactions
* Pyruvate => (S)-2-Acetolactate. (S)-2-Acetolactate + CO2 <=> 2 Pyruvate (R00226, EC 2.2.1.6). Catalysed by acetolactate synthase I/II/III large subunit: gcl (HDIA_0343), ilvG_2 (HDIA_0962), ilvG_3 (HDIA_3099), HDIA_4237, ilvI2 (HDIA_4420); acetolactate synthase I/III small subunit: ilvH (HDIA_4421).
* Propanoyl-CoA + Glyoxylate <=> L-erythro-3-Methylmalyl-CoA (R00934, EC 4.1.3.24). Catalysed by malyl-CoA/(S)-citramalyl-CoA lyase: mcl1_1 (HDIA_2217), mcl1_2 (HDIA_2467).
* L-erythro-3-Methylmalyl-CoA <=> 2-Methylfumaryl-CoA. L-erythro-3-Methylmalyl-CoA <=> 2-Methylfumaryl-CoA + H2O (R05076, EC 4.2.1.148). Catalysed by 2-methylfumaryl-CoA hydratase: HDIA_0200.
* Itaconate <=> Itaconyl-CoA. ATP + Itaconate + CoA <=> ADP + Orthophosphate + Itaconyl-CoA (R02404, EC 6.2.1.5). Catalysed by succinyl-CoA synthetase alpha subunit: sucD_3 (HDIA_4157), sucD_4 (HDIA_4729); succinyl-CoA synthetase beta subunit: sucC_2 (HDIA_4156), sucC_3 (HDIA_4730).
* (3S)-Citramalyl-CoA <=> Pyruvate. (3S)-Citramalyl-CoA <=> Acetyl-CoA + Pyruvate (R00237, EC 4.1.3.25). Catalysed by malyl-CoA/(S)-citramalyl-CoA lyase: mcl1_1, mcl1_2.
